Pathway: Propanoate metabolism - Coprinopsis cinerea (gray shag)
KEGG pathway cci00640
Organism: Coprinopsis cinerea (gray shag) (Eukaryotes > Fungi > Basidiomycetes > Agaricomycetes)
Derived from the reference map by orthology, which does not show that the pathway is active here.
Class: Metabolism > Carbohydrate metabolism

Malonate semialdehyde pathway, propanoyl-CoA => acetyl-CoA (module M00013, partly present):
Step 1: Propanoyl-CoA <=> Propenoyl-CoA. Propanoyl-CoA + Oxygen <=> Propenoyl-CoA + Hydrogen peroxide (R12356, EC 1.3.3.6). Catalysed by acyl-CoA oxidase: CC1G_15249, CC1G_06470.
Step 2: Propenoyl-CoA <=> 3-Hydroxypropionyl-CoA. 3-Hydroxypropionyl-CoA <=> Propenoyl-CoA + H2O (R03045, EC 4.2.1.17, 4.2.1.-). Catalysed by enoyl-CoA hydratase: CC1G_02051; multifunctional beta-oxidation protein: CC1G_06396.
Step 3: 3-Hydroxypropionyl-CoA => 3-Hydroxypropanoate. 3-Hydroxypropanoate + CoA <=> 3-Hydroxypropionyl-CoA + H2O (R03158, EC 3.1.2.4). Catalysed by 3-hydroxyisobutyryl-CoA hydrolase: CC1G_01111.
Step 4: 3-Hydroxypropanoate <=> 3-Oxopropanoate. Reaction R01608. No gene is listed for this step.
Step 5: 3-Oxopropanoate => Acetyl-CoA. 3-Oxopropanoate + CoA + NAD+ <=> Acetyl-CoA + CO2 + NADH + H+ (R00705, EC 1.2.1.18, 1.2.1.27). Catalysed by malonate-semialdehyde dehydrogenase (acetylating) / methylmalonate-semialdehyde dehydrogenase: CC1G_01738. Alternatively: 3-Oxopropanoate + CoA + NADP+ <=> Acetyl-CoA + CO2 + NADPH + H+ (R00706, EC 1.2.1.18). Catalysed by malonate-semialdehyde dehydrogenase (acetylating) / methylmalonate-semialdehyde dehydrogenase: CC1G_01738.

Further reactions:
- 2-Methylcitrate => (Z)-But-2-ene-1,2,3-tricarboxylate. 2-Methylcitrate <=> (Z)-But-2-ene-1,2,3-tricarboxylate + H2O (R04424, EC 4.2.1.79). Catalysed by 2-methylcitrate dehydratase: CC1G_09323.
- Propanoyl-CoA <=> Propionyladenylate. Propionyladenylate + CoA <=> AMP + Propanoyl-CoA (R00926, EC 6.2.1.1). Catalysed by acetyl-CoA synthetase: CC1G_09467.
- Propionyladenylate <=> Propanoate. ATP + Propanoate <=> Diphosphate + Propionyladenylate (R01354, EC 6.2.1.1). Catalysed by acetyl-CoA synthetase: CC1G_09467.
- Thiamin diphosphate + 2-Oxobutanoate => 2-(alpha-Hydroxypropyl)thiamine diphosphate. 2-Oxobutanoate + Thiamin diphosphate <=> 2-(alpha-Hydroxypropyl)thiamine diphosphate + CO2 (R10996, EC 1.2.4.4). Catalysed by 2-oxoisovalerate dehydrogenase E1 component subunit alpha: CC1G_02992; 2-oxoisovalerate dehydrogenase E1 component subunit beta: CC1G_01195.
- 2-(alpha-Hydroxypropyl)thiamine diphosphate + Enzyme N6-(lipoyl)lysine <=> Enzyme N6-(S-propyldihydrolipoyl)lysine + Thiamin diphosphate (R10997, EC 1.2.4.4). Catalysed by 2-oxoisovalerate dehydrogenase E1 component subunit alpha: CC1G_02992; 2-oxoisovalerate dehydrogenase E1 component subunit beta: CC1G_01195.
- Enzyme N6-(S-propyldihydrolipoyl)lysine => Enzyme N6-(dihydrolipoyl)lysine + Propanoyl-CoA. Propanoyl-CoA + Enzyme N6-(dihydrolipoyl)lysine <=> CoA + Enzyme N6-(S-propyldihydrolipoyl)lysine (R10998, EC 2.3.1.168). Catalysed by 2-oxoisovalerate dehydrogenase E2 component (dihydrolipoyl transacylase): CC1G_12062.
- Enzyme N6-(dihydrolipoyl)lysine => Enzyme N6-(lipoyl)lysine. Enzyme N6-(dihydrolipoyl)lysine + NAD+ <=> Enzyme N6-(lipoyl)lysine + NADH + H+ (R07618, EC 1.8.1.4). Catalysed by dihydrolipoyl dehydrogenase: CC1G_07310.
- Propanoate <=> Propanoyl phosphate. ATP + Propanoate <=> ADP + Propanoyl phosphate (R01353, EC 2.7.2.1). Catalysed by acetate kinase: CC1G_10939.
- beta-Alanine <=> 3-Oxopropanoate. beta-Alanine + 2-Oxoglutarate <=> 3-Oxopropanoate + L-Glutamate (R00908, EC 2.6.1.19). Catalysed by 4-aminobutyrate aminotransferase: CC1G_08078.
- Acetyl-CoA => Malonyl-CoA. ATP + Acetyl-CoA + HCO3- <=> ADP + Orthophosphate + Malonyl-CoA (R00742, EC 6.4.1.2). Catalysed by acetyl-CoA carboxylase / biotin carboxylase 1: CC1G_14835.
- (S)-Methylmalonate semialdehyde => Propanoyl-CoA. (S)-Methylmalonate semialdehyde + CoA + NAD+ <=> Propanoyl-CoA + CO2 + NADH + H+ (R00935, EC 1.2.1.27). Catalysed by malonate-semialdehyde dehydrogenase (acetylating) / methylmalonate-semialdehyde dehydrogenase: CC1G_01738.
- Succinate <=> Succinyl-CoA. GTP + Succinate + CoA <=> GDP + Orthophosphate + Succinyl-CoA (R00432, EC 6.2.1.4). Catalysed by succinyl-CoA synthetase alpha subunit: CC1G_10272; succinyl-CoA synthetase beta subunit: CC1G_04425.
